One subsystem of KBase model GCF_000513475.1, a genome-scale metabolic model of Candidatus Babela massiliensis: 3 reactions.
The model file names no subsystems; reactions are grouped by the subsystem or pathway that their identifiers have in BiGG, VMH, KEGG or MetaCyc, so a group may be only a fragment of its pathway.

reaction | equation | compartment | EC | gene rule | PMID
(R)-2,3-Dihydroxy-3-methylpentanoate hydro-lyase | 2,3-Dihydroxy-3-methylvalerate -> H2O + 3MOP | cytosol | 4.2.1.9 | - | -
acetyl-CoA:3-methyl-2-oxobutanoate C-acetyltransferase (thioester-hydrolysing, carboxymethyl-forming) | H2O + Acetyl-CoA + 3-Methyl-2-oxobutanoate -> CoA + H+ + 2-Isopropylmalate | cytosol | 2.3.3.13, 4.1.3.12 | - | -
pyruvate:2-oxobutanoate acetaldehydetransferase (decarboxylating) | Pyruvate + H+ + 2-Oxobutyrate -> CO2 + 2-Aceto-2-hydroxybutanoate | cytosol | 2.2.1.6 | - | -

Subsystem: Valine, leucine and isoleucine biosynthesis